Isopentenyl diphosphate biosynthesis via mevalonate pathway in Elsinoe ampelina

Class: Isoprenoid biosynthesis. Proteins placed by automatic annotation (unreviewed entries).

Sub-pathway: isopentenyl diphosphate from (R)-mevalonate
Step 1 of 3: mevalonate kinase (EC 2.7.1.36). Genes: BDZ85DRAFT_320361 (A0A6A6G8P5)
  (R)-mevalonate + ATP = (R)-5-phosphomevalonate + ADP + H(+) [RHEA:17065]
Step 2 of 3: phosphomevalonate kinase (EC 2.7.4.2). Genes: BDZ85DRAFT_58882 (A0A6A6GND4)
  (R)-5-phosphomevalonate + ATP = (R)-5-diphosphomevalonate + ADP [RHEA:16341]
Step 3 of 3: diphosphomevalonate decarboxylase (EC 4.1.1.33). Genes: BDZ85DRAFT_261383 (A0A6A6GD67)
  (R)-5-diphosphomevalonate + ATP = isopentenyl diphosphate + ADP + CO2 + phosphate [RHEA:23732]
